GMP biosynthesis in Stenotrophomonas daejeonensis

Class: Purine metabolism. Proteins placed by automatic annotation (unreviewed entries).

Sub-pathway: GMP from XMP (L-Gln route)
Step 1 of 1: GMP synthase (glutamine-hydrolyzing) (EC 6.3.5.2). Genes: guaA (ABB34_07190, A0A0R0DVX2)
  XMP + L-glutamine + ATP + H2O = GMP + L-glutamate + AMP + diphosphate + 2 H(+) [RHEA:11680]
